One subsystem of AGORA2 Ureaplasma parvum serovar 14 str ATCC 33697, a genome-scale metabolic model of Ureaplasma parvum serovar 14 str ATCC 33697, version 2.01: 18 reactions and 3 genes.

- L-alanyl-L-aspartate + H2O ⇌ L-alanine + L-aspartate in the cytosol. Hydrolysis of L-alanyl-L-aspartate (EC 3.4.11.23), encoded by UPA14_RS02450 or UPA14_RS00755 or UPA14_RS00910.
- L-alanyl-L-glutamine + H2O ⇌ L-alanine + L-glutamine in the cytosol. Hydrolysis of L-alanyl-L-glutamine (EC 3.4.11.23), encoded by UPA14_RS02450 or UPA14_RS00755 or UPA14_RS00910.
- L-alanyl-L-glutamate + H2O ⇌ L-alanine + L-glutamate in the cytosol. Hydrolysis of L-alanyl-L-glutamate (EC 3.4.11.23), encoded by UPA14_RS02450 or UPA14_RS00755 or UPA14_RS00910.
- L-alanylglycine + H2O ⇌ L-alanine + Glycine in the cytosol. Hydrolysis of L-alanylglycine (EC 3.4.11.23), encoded by UPA14_RS02450 or UPA14_RS00755 or UPA14_RS00910.
- L-alanyl-L-histidine + H2O ⇌ L-alanine + L-histidine in the cytosol. Hydrolysis of L-alanyl-L-histidine (EC 3.4.11.23), encoded by UPA14_RS02450 or UPA14_RS00755 or UPA14_RS00910.
- L-alanyl-L-leucine + H2O ⇌ L-alanine + L-leucine in the cytosol. Hydrolysis of L-alanyl-L-leucine (EC 3.4.11.23), encoded by UPA14_RS02450 or UPA14_RS00755 or UPA14_RS00910.
- L-alanyl-L-threonine + H2O ⇌ L-alanine + L-threonine in the cytosol. Hydrolysis of L-alanyl-L-threonine (EC 3.4.11.23), encoded by UPA14_RS02450 or UPA14_RS00755 or UPA14_RS00910.
- H2O + L-methionyl-L-alanine ⇌ L-alanine + L-methionine in the cytosol. Hydrolysis of L-methionyl-L-alanine (EC 3.4.11.23), encoded by UPA14_RS02450 or UPA14_RS00755 or UPA14_RS00910.
- Glycyl-L-methionine + H2O ⇌ Glycine + L-methionine in the cytosol. Hydrolysis of Glycyl-L-methionine (EC 3.4.11.23), encoded by UPA14_RS02450 or UPA14_RS00755 or UPA14_RS00910.
- Glycyl-L-asparagine + H2O ⇌ L-asparagine + Glycine in the cytosol. Hydrolysis of Glycyl-L-asparagine (EC 3.4.11.23), encoded by UPA14_RS02450 or UPA14_RS00755 or UPA14_RS00910.
- Glycyl-L-aspartate + H2O ⇌ L-aspartate + Glycine in the cytosol. Hydrolysis of Glycyl-L-aspartate (EC 3.4.11.23), encoded by UPA14_RS02450 or UPA14_RS00755 or UPA14_RS00910.
- Glycyl-L-glutamine + H2O ⇌ L-glutamine + Glycine in the cytosol. Hydrolysis of Glycyl-L-glutamine (EC 3.4.11.23), encoded by UPA14_RS02450 or UPA14_RS00755 or UPA14_RS00910.
- Glycyl-L-glutamate + H2O ⇌ L-glutamate + Glycine in the cytosol. Hydrolysis of Glycyl-L-glutamate (EC 3.4.11.23), encoded by UPA14_RS02450 or UPA14_RS00755 or UPA14_RS00910.
- Glycylleucine + H2O ⇌ Glycine + L-leucine in the cytosol. Hydrolysis of Glycylleucine (EC 3.4.11.2), encoded by UPA14_RS02450 or UPA14_RS00755 or UPA14_RS00910.
- Glycylphenylalanine + H2O ⇌ Glycine + L-phenylalanine in the cytosol. Hydrolysis of Glycylphenylalanine (EC 3.4.11.2), encoded by UPA14_RS02450 or UPA14_RS00755 or UPA14_RS00910.
- Glycylproline + H2O ⇌ Glycine + L-proline in the cytosol. Hydrolysis of Prolylglycine (EC 3.4.13.18), encoded by UPA14_RS02450 or UPA14_RS00755 or UPA14_RS00910.
- Glycyl-L-tyrosine + H2O ⇌ Glycine + L-tyrosine in the cytosol. Hydrolysis of Glycyl-L-tyrosine (EC 3.4.11.23), encoded by UPA14_RS02450 or UPA14_RS00755 or UPA14_RS00910.
- Gly-Cys + H2O → L-cysteine + Glycine in the cytosol. Gly-Cys aminopeptidase, encoded by UPA14_RS02450 or UPA14_RS00755 or UPA14_RS00910.

Genes: UPA14_RS02450, UPA14_RS00755, UPA14_RS00910

Subsystem: Peptide metabolism